MapMan bin: Protein homeostasis > ubiquitin-proteasome system > membrane-associated protein degradation > ER-associated protein degradation (ERAD) > substrate processing > E4 multiubiquitination enzyme (UFD2)
Species: Lotus japonicus
Database: MapMan bin assignment (MapMan store resource 543)
Identifier: 19.2.4.2.3.1
Parent bin: Protein homeostasis > ubiquitin-proteasome system > membrane-associated protein degradation > ER-associated protein degradation (ERAD) > substrate processing

Genes assigned to this bin (1):
- lotjagi2g1v0263400
